Solute transport > carrier-mediated transport > APC superfamily > APC family
Marchantia polymorpha, MapMan bin assignment (PLAZA 5.0)

Identifier: 24.2.3.5
Parent bin: Solute transport > carrier-mediated transport > APC superfamily
Child terms with annotated genes: Solute transport > carrier-mediated transport > APC superfamily > APC family > amino acid transporter (LAT) (2); Solute transport > carrier-mediated transport > APC superfamily > APC family > cationic amino acid transporter (CAT) (6); Solute transport > carrier-mediated transport > APC superfamily > APC family > gamma-aminobutyric acid transporter (GABP) (3)

Solute transport > carrier-mediated transport > APC superfamily > APC family > amino acid transporter (LAT) (2):
- Mapoly0008s0046
- Mapoly0009s0049

Solute transport > carrier-mediated transport > APC superfamily > APC family > cationic amino acid transporter (CAT) (6):
Mapoly0015s0162, Mapoly0067s0092, Mapoly0071s0097, Mapoly0083s0078, Mapoly0106s0007, Mapoly0177s0001

Solute transport > carrier-mediated transport > APC superfamily > APC family > gamma-aminobutyric acid transporter (GABP) (3):
Mapoly0071s0058, Mapoly0115s0006, Mapoly0153s0028
